# Polyketide sugar unit biosynthesis - Bacteroides stercoris
KEGG pathway bste00523
Organism: Bacteroides stercoris (Prokaryotes > Bacteria > Bacteroidota > Bacteroides)
Genes are placed on KEGG's reference pathway by orthology. The organism may not use every step.
Class: Metabolism > Metabolism of terpenoids and polyketides

[dTDP-L-Rha biosynthesis, Glc-1P => dTDP-L-Rha (module M00793, complete in this genome)]
(1) D-Glucose 1-phosphate => dTDP-glucose. dTTP + D-Glucose 1-phosphate <=> Diphosphate + dTDP-glucose (R02328, EC 2.7.7.24). Catalysed by glucose-1-phosphate thymidylyltransferase: rfbA (K6V31_07215).
(2) dTDP-glucose => dTDP-4-oxo-6-deoxy-D-glucose. dTDP-glucose <=> dTDP-4-oxo-6-deoxy-D-glucose + H2O (R06513, EC 4.2.1.46). Catalysed by dTDP-glucose 4,6-dehydratase: rfbB (K6V31_07210).
(3) dTDP-4-oxo-6-deoxy-D-glucose <=> dTDP-4-dehydro-beta-L-rhamnose (R06514, EC 5.1.3.13). Catalysed by dTDP-4-dehydrorhamnose 3,5-epimerase: rfbC (K6V31_03075).
(4) dTDP-4-dehydro-beta-L-rhamnose => dTDP-L-rhamnose. dTDP-L-rhamnose + NADP+ <=> dTDP-4-dehydro-beta-L-rhamnose + NADPH + H+ (R02777, EC 1.1.1.133). Catalysed by dTDP-4-dehydrorhamnose reductase: rfbD (K6V31_15535).

[Modules complete in this genome]
  dTDP-L-Rha biosynthesis, Glc-1P => dTDP-L-Rha (M00793)
